Alcoholic liver disease - Manis javanica (Malayan pangolin)
KEGG pathway mjv04936
Organism: Manis javanica (Malayan pangolin) (Eukaryotes > Animals > Mammals > Pholidota)
Genes are placed on KEGG's reference pathway by orthology. The organism may not use every step.
Class: Human Diseases > Endocrine and metabolic disease

Interactions and regulation (reference wiring, genes placed by orthology):
C2 activates C3.
C3 activates C3AR1.
C3AR1 indirectly activates NFKB1/RELA.
NFKB1/RELA has lost its interaction with NFKBIA.
NFKB1/RELA induces expression of TNF, IL1B, IL6, IL12A/IL12B and CXCL8/108398727 [IL8].
C4A activates C3.
108391143 [C5]/108391144 [C5] activates C5AR1.
C5AR1 indirectly activates NFKB1/RELA.
CD14 activates TLR4.
TLR4 activates the complex of MYD88 + TIRAP.
Ethanol activates C1QA/C1QB.
Ethanol indirectly activates IL17A.
IL17A activates the complex of IL17RA + IL17RC.
The complex of IL17RA + IL17RC indirectly activates NFKBIA.
The complex of LY96 + TLR4 activates TICAM1.
TICAM1 activates the complex of TRAF3 + TRAF6.
MYD88 activates the complex of IRAK1 + IRAK4.
The complex of IRAK1 + IRAK4 activates TRAF6.
TRAF6 activates the complex of MAP3K7 + 108397364 [MAP3K7IP1] + TAB2.
The complex of MAP3K7 + 108397364 [MAP3K7IP1] + TAB2 activates CHUK/IKBKB/IKBKG by phosphorylation.
CHUK/IKBKB/IKBKG phosphorylates NFKBIA.
TRAF3 activates the complex of TBK1 + IKBKE.
The complex of TBK1 + IKBKE activates IRF3 by phosphorylation.
IRF3 induces expression of 108388277 [IFNA]/108397409 [IFNA] and IFNB1.
NFKB1/RELA induces expression of 108397673 [CXCL1_2_3]/118969284 [CXCL1_2_3].
FADD activates 108398898 [CASP8].
108398898 [CASP8] activates CASP3.
TNF activates TNFRSF1A.
TNFRSF1A activates the complex of FADD + TRADD and the complex of RIPK1 + TRADD.
TNFRSF1A indirectly activates SREBF1.
The complex of FADD + TRADD activates 108398898 [CASP8].
The complex of RIPK1 + TRADD activates the complex of MAP3K7 + TAB3 + TAB2.
The complex of MAP3K7 + TAB3 + TAB2 activates CHUK/IKBKB/IKBKG by phosphorylation.
SREBF1 indirectly activates SREBF1.
SREBF1 induces expression of FASN, ACACA, SCD5/SCD and LPIN1/LPIN3/LPIN2.
TRA2B/TRA2A activates LPIN1/LPIN3/LPIN2.
LPIN1/LPIN3/LPIN2 activates the complex of PPARA + PPARGC1A.
LPIN1/LPIN3/LPIN2 inhibits SREBF1.
The complex of PPARA + PPARGC1A induces expression of CPT1A, ACADVL, ACADM, ACOX3/ACOX1 and FABP1.
ADIPOQ activates ADIPOR2/ADIPOR1.
ADIPOR2/ADIPOR1 indirectly activates Calcium cation.
Calcium cation activates CAMKK2.
CAMKK2 activates PRKAA2 group (PRKAA2, PRKAA1, PRKAB2, PRKAB1, PRKAG1, PRKAG3, PRKAG2) by phosphorylation.
PRKAA2 group activates PPARGC1A and MLYCD by phosphorylation.
PRKAA2 group inhibits ACACB and ACACA by phosphorylation.
PRKAA2 group activates NAD+.
PRKAA2 group indirectly inhibits SREBF1.
NAD+ activates SIRT1.
Ethanol indirectly inhibits ADIPOR2/ADIPOR1 and PRKAA2 group.
Ethanol activates NOX4.
NOX4 activates Reactive oxygen species.
Reactive oxygen species inhibits AKT2/AKT3/AKT1.
Reactive oxygen species activates MAP3K5, MAP2K3/MAP2K6 and MAP3K14.
MAP3K5 activates MAP2K4/MAP2K7.
MAP2K4/MAP2K7 activates MAPK8/MAPK10/MAPK9 by phosphorylation.
AKT2/AKT3/AKT1 activates CTNNB1 by phosphorylation.
AKT2/AKT3/AKT1 inhibits GSK3B by phosphorylation.
GSK3B inhibits CTNNB1 by phosphorylation.
CTNNB1 activates TCF7 group (TCF7, TCF7L1, TCF7L2, LEF1).
TCF7 group induces expression of CCND1.
MAP2K3/MAP2K6 activates MAPK13 group (MAPK13, MAPK14, MAPK12, MAPK11).
MAP3K14 activates CHUK/IKBKB/IKBKG.
NFKBIA has lost its interaction with RELA/NFKB1.
Acetaldehyde indirectly inhibits PRKAA2 group.
Malonyl-CoA inhibits CPT1A group (CPT1A, CPT1B, CPT1C, 118970269 [CPT1B]).
Reactive oxygen species indirectly inhibits PRKAA2 group.

Genes:
108405575: alcohol dehydrogenase class-3 [K00121; EC 1.1.1.284, 1.1.1.1]
108408943: alcohol dehydrogenase class-3-like [K00121; EC 1.1.1.284, 1.1.1.1]
ALDH16A1 (108400301): aldehyde dehydrogenase family 16 member A1 isoform X1 [K00128; EC 1.2.1.3]
ALDH2 (108406796): aldehyde dehydrogenase, mitochondrial [K00128; EC 1.2.1.3]
ALDH3A2 (108409202): aldehyde dehydrogenase family 3 member A2 isoform X1 [K00128; EC 1.2.1.3]
ALDH1B1 (108410110): aldehyde dehydrogenase X, mitochondrial [K00128; EC 1.2.1.3]
ALDH9A1 (108402717): 4-trimethylaminobutyraldehyde dehydrogenase isoform X1 [K00149; EC 1.2.1.47, 1.2.1.3]
ACOX3 (108403833): acyl-CoA oxidase [K00232; EC 1.3.3.6]
ACOX1 (108406048): peroxisomal acyl-coenzyme A oxidase 1 [K00232; EC 1.3.3.6]
ACADM (108401828): LOW QUALITY PROTEIN: medium-chain specific acyl-CoA dehydrogenase, mitochondrial [K00249; EC 1.3.8.7]
SCD5 (108395307): stearoyl-CoA desaturase 5 [K00507; EC 1.14.19.1]
SCD (108409579): acyl-CoA desaturase [K00507; EC 1.14.19.1]
FASN (108387187): fatty acid synthase isoform X2 [K00665; EC 2.3.1.85]
C2 (108393991): complement C2 isoform X1 [K01332; EC 3.4.21.43]
MLYCD (108389587): malonyl-CoA decarboxylase, mitochondrial [K01578; EC 4.1.1.9]
ACACB (108399878): acetyl-CoA carboxylase 2 isoform X1 [K01946; EC 6.4.1.2, 6.3.4.14, 2.1.3.15]
CTNNB1 (108387548): catenin beta-1 [K02105]
CASP3 (108389793): caspase-3 [K02187; EC 3.4.22.56]
FADD (108401442): FAS-associated death domain protein [K02373]
NFKB1 (108391706): nuclear factor NF-kappa-B p105 subunit [K02580]
TCF7 (108406081): transcription factor 7 isoform X1 [K02620]
RIPK1 (108393592): receptor-interacting serine/threonine-protein kinase 1 [K02861; EC 2.7.11.1]
GSK3B (108389003): glycogen synthase kinase-3 beta isoform X1 [K03083; EC 2.7.11.26]
TNF (108397877): tumor necrosis factor [K03156]
TNFRSF1A (108387612): tumor necrosis factor receptor superfamily member 1A isoform X1 [K03158]
TRADD (108390345): tumor necrosis factor receptor type 1-associated DEATH domain protein isoform X1 [K03171]
TRAF3 (108406584): TNF receptor-associated factor 3 isoform X3 [K03174]
TRAF6 (108390300): TNF receptor-associated factor 6 [K03175; EC 2.3.2.27]
C1QA (140848842): complement C1q subcomponent subunit A [K03986]
C1QB (108407308): complement C1q subcomponent subunit B [K03987]
C4A (108393997): complement C4-A [K03989]
C3 (108401780): complement C3 [K03990]
108391143: complement component 5 [K03994]
108391144: complement component 5 [K03994]
C3AR1 (108392217): C3a anaphylatoxin chemotactic receptor [K04009]
C5AR1 (108398858): C5a anaphylatoxin chemotactic receptor 1 [K04010]
FASLG (108401438): tumor necrosis factor ligand superfamily member 6 [K04389]
CD14 (108392124): monocyte differentiation antigen CD14 [K04391]
108398898: caspase 8 [K04398; EC 3.4.22.61]
108397364: TAK1-binding protein 1 [K04403]
TAB2 (108395672): TGF-beta-activated kinase 1 and MAP3K7-binding protein 2 isoform X1 [K04404]
MAP3K5 (108401094): mitogen-activated protein kinase kinase kinase 5 isoform X1 [K04426; EC 2.7.11.25]
MAP3K7 (108399127): mitogen-activated protein kinase kinase kinase 7 isoform X1 [K04427; EC 2.7.11.25]
MAP2K4 (108397589): dual specificity mitogen-activated protein kinase kinase 4 isoform X3 [K04430; EC 2.7.12.2]
MAP2K7 (108409616): dual specificity mitogen-activated protein kinase kinase 7 isoform X1 [K04431; EC 2.7.12.2]
MAP2K3 (108392844): dual specificity mitogen-activated protein kinase kinase 3 isoform X2 [K04432; EC 2.7.12.2]
MAP2K6 (108405137): dual specificity mitogen-activated protein kinase kinase 6 isoform X1 [K04433; EC 2.7.12.2]
MAPK8 (108384893): mitogen-activated protein kinase 8 isoform X1 [K04440; EC 2.7.11.24]
MAPK10 (108385635): mitogen-activated protein kinase 10 isoform X4 [K04440; EC 2.7.11.24]
MAPK9 (108396943): mitogen-activated protein kinase 9 isoform X1 [K04440; EC 2.7.11.24]
MAPK13 (108394635): mitogen-activated protein kinase 13 isoform X1 [K04441; EC 2.7.11.24]
MAPK14 (108394636): mitogen-activated protein kinase 14 isoform X1 [K04441; EC 2.7.11.24]
MAPK12 (108395598): mitogen-activated protein kinase 12 isoform X9 [K04441; EC 2.7.11.24]
MAPK11 (108395610): mitogen-activated protein kinase 11 isoform X1 [K04441; EC 2.7.11.24]
AKT2 (108390484): RAC-beta serine/threonine-protein kinase isoform X1 [K04456; EC 2.7.11.1]
AKT3 (108393746): RAC-gamma serine/threonine-protein kinase isoform X2 [K04456; EC 2.7.11.1]
AKT1 (108397433): RAC-alpha serine/threonine-protein kinase [K04456; EC 2.7.11.1]
MAP3K14 (108386996): mitogen-activated protein kinase kinase kinase 14 isoform X1 [K04466; EC 2.7.11.25]
CHUK (108409586): inhibitor of nuclear factor kappa-B kinase subunit alpha isoform X1 [K04467; EC 2.7.11.10]
TCF7L1 (108405898): transcription factor 7-like 1 [K04490]
TCF7L2 (108408173): transcription factor 7-like 2 isoform X10 [K04491]
LEF1 (108405595): lymphoid enhancer-binding factor 1 isoform X1 [K04492]
CCND1 (108388480): G1/S-specific cyclin-D1 [K04503]
IL1B (108393034): interleukin-1 beta [K04519]
MYD88 (108401029): myeloid differentiation primary response protein MyD88 isoform X1 [K04729]
IRAK1 (108409511): interleukin-1 receptor-associated kinase 1 isoform X1 [K04730; EC 2.7.11.1]
IRAK4 (108396677): interleukin-1 receptor-associated kinase 4 isoform X3 [K04733; EC 2.7.11.1]
NFKBIA (108402523): NF-kappa-B inhibitor alpha [K04734]
RELA (108397005): transcription factor p65 isoform X1 [K04735]
IL17RA (108401378): interleukin 17 receptor A [K05164]
IL17RC (108408129): interleukin-17 receptor C isoform X2 [K05166]
LBP (108392489): lipopolysaccharide-binding protein [K05399]
LY96 (108400862): lymphocyte antigen 96 [K05400]
TIRAP (108399058): toll/interleukin-1 receptor domain-containing adapter protein [K05403]
IL6 (108398622): interleukin-6 [K05405]
IL12A (108409113): interleukin-12 subunit alpha [K05406]
TBK1 (108399262): serine/threonine-protein kinase TBK1 [K05410; EC 2.7.11.10]
IRF3 (108400317): interferon regulatory factor 3 isoform X1 [K05411]
108388277: interferon alpha-1/13-like [K05414]
108397409: interferon alpha-2-like [K05414]
IFNB1 (108402531): interferon beta [K05415]
IL12B (108409190): interleukin-12 subunit beta [K05425]
IL17A (108391544): interleukin-17A [K05489]
108397673: growth-regulated protein homolog beta-like [K05505]
118969284: growth-regulated protein homolog gamma-like [K05505]
TICAM1 (108391396): TIR domain-containing adapter molecule 1 [K05842]
SREBF1 (108388657): sterol regulatory element-binding protein 1 isoform X3 [K07197]
PRKAA2 (108384981): 5'-AMP-activated protein kinase catalytic subunit alpha-2 isoform X1 [K07198; EC 2.7.11.31]
PRKAA1 (108408223): 5'-AMP-activated protein kinase catalytic subunit alpha-1 isoform X3 [K07198; EC 2.7.11.31]
PRKAB2 (108403327): 5'-AMP-activated protein kinase subunit beta-2 [K07199]
PRKAB1 (108408200): 5'-AMP-activated protein kinase subunit beta-1 isoform X2 [K07199]
PRKAG1 (108383453): 5'-AMP-activated protein kinase subunit gamma-1 isoform X1 [K07200]
PRKAG3 (108390518): 5'-AMP-activated protein kinase subunit gamma-3 isoform X1 [K07200]
PRKAG2 (108405748): 5'-AMP-activated protein kinase subunit gamma-2 isoform X1 [K07200]
FOXO1 (108409638): forkhead box protein O1 [K07201]
PPARGC1A (108392879): peroxisome proliferator-activated receptor gamma coactivator 1-alpha isoform X1 [K07202]
IKBKB (108399795): inhibitor of nuclear factor kappa-B kinase subunit beta isoform X1 [K07209; EC 2.7.11.10]
IKBKG (108400819): NF-kappa-B essential modulator isoform X1 [K07210]
IKBKE (108390202): inhibitor of nuclear factor kappa-B kinase subunit epsilon isoform X1 [K07211; EC 2.7.11.10]
PPARA (108406728): peroxisome proliferator-activated receptor alpha isoform X1 [K07294]
ADIPOQ (108396781): adiponectin [K07296]
ADIPOR2 (108395655): adiponectin receptor protein 2 isoform X2 [K07297]
ADIPOR1 (108396313): adiponectin receptor protein 1 [K07297]
CAMKK2 (108384598): calcium/calmodulin-dependent protein kinase kinase 2 isoform X1 [K07359; EC 2.7.11.17]
FABP1 (108404572): fatty acid-binding protein, liver [K08750]
CPT1A (108403489): carnitine O-palmitoyltransferase 1, liver isoform [K08765; EC 2.3.1.21]
FOXO3 (108390100): forkhead box protein O3 isoform X1 [K09408]
ACADVL (108401220): very long-chain specific acyl-CoA dehydrogenase, mitochondrial isoform X3 [K09479; EC 1.3.8.9]
108398727: C-X-C motif chemokine 15-like [K10030]
CXCL8 (108406440): interleukin-8 isoform X1 [K10030]
TLR4 (108400680): toll-like receptor 4 isoform X1 [K10160]
ACACA (108384622): acetyl-CoA carboxylase 1 isoform X6 [K11262; EC 6.4.1.2, 6.3.4.14, 2.1.3.15]
SIRT1 (108407546): NAD-dependent protein deacetylase sirtuin-1 isoform X2 [K11411; EC 2.3.1.286]
TAB3 (108406119): TGF-beta-activated kinase 1 and MAP3K7-binding protein 3 [K12793]
TRA2B (108390104): transformer-2 protein [K12897]
TRA2A (108392175): transformer-2 protein [K12897]
ADH1C (108409762): alcohol dehydrogenase 1C [K13951; EC 1.1.1.1]
108405569: all-trans-retinol dehydrogenase [NAD(+)] ADH4 [K13980; EC 1.1.1.1]
ALDH7A1 (108401917): alpha-aminoadipic semialdehyde dehydrogenase isoform X1 [K14085; EC 1.2.1.31, 1.2.1.8, 1.2.1.3]
LPIN1 (108384643): phosphatidate phosphatase LPIN1 isoform X1 [K15728; EC 3.1.3.4]
LPIN3 (108392995): phosphatidate phosphatase LPIN3 [K15728; EC 3.1.3.4]
LPIN2 (108402396): phosphatidate phosphatase LPIN2 isoform X1 [K15728; EC 3.1.3.4]
CPT1B (108407876): carnitine O-palmitoyltransferase 1, muscle isoform isoform X2 [K19523; EC 2.3.1.21]
118970269: carnitine O-palmitoyltransferase 1, muscle isoform isoform X1 [K19523; EC 2.3.1.21]
CPT1C (108400334): carnitine O-palmitoyltransferase 1, brain isoform isoform X1 [K19524; EC 2.3.1.21]
NOX4 (108390599): NADPH oxidase 4 isoform X1 [K21423; EC 1.6.3.-]
